UMP biosynthesis via de novo pathway in Paraburkholderia rhizosphaerae

Class: Pyrimidine metabolism. Proteins placed by automatic annotation (unreviewed entries).

Sub-pathway: (S)-dihydroorotate from bicarbonate
Step 1 of 3: carbamoyl-phosphate synthase (glutamine-hydrolyzing) (EC 6.3.5.5); glutaminase (EC 3.5.1.2). Genes: carA (BX592_11290, A0A4R8LQB6)
  hydrogencarbonate + L-glutamine + 2 ATP + H2O = carbamoyl phosphate + L-glutamate + 2 ADP + phosphate + 2 H(+) [RHEA:18633]
  L-glutamine + H2O = L-glutamate + NH4(+) [RHEA:15889]
Step 1 of 3: carbamoyl-phosphate synthase (glutamine-hydrolyzing) (EC 6.3.5.5); carbamoyl-phosphate synthase (ammonia) (EC 6.3.4.16). Genes: carB (BX592_11289, A0A4R8LN63)
  hydrogencarbonate + L-glutamine + 2 ATP + H2O = carbamoyl phosphate + L-glutamate + 2 ADP + phosphate + 2 H(+) [RHEA:18633]
  hydrogencarbonate + NH4(+) + 2 ATP = carbamoyl phosphate + 2 ADP + phosphate + 2 H(+) [RHEA:18029]
Step 2 of 3: aspartate carbamoyltransferase (EC 2.1.3.2). Genes: BX592_13232 (A0A4R8L7H2), pyrB (BX592_122117, A0A4R8LIQ6)
  carbamoyl phosphate + L-aspartate = N-carbamoyl-L-aspartate + phosphate + H(+) [RHEA:20013]
Step 3 of 3: dihydroorotase (EC 3.5.2.3). Genes: pyrC (BX592_109126, A0A4R8LT87)
  (S)-dihydroorotate + H2O = N-carbamoyl-L-aspartate + H(+) [RHEA:24296]

Sub-pathway: orotate from (S)-dihydroorotate (quinone route)
Step 1 of 1: dihydroorotate dehydrogenase (quinone) (EC 1.3.5.2). Genes: pyrD (BX592_11910, A0A4R8LHY8)
  (S)-dihydroorotate + a quinone = orotate + a quinol [RHEA:30187]

Sub-pathway: UMP from orotate
Step 1 of 2: orotate phosphoribosyltransferase (EC 2.4.2.10). Genes: pyrE (BX592_106287, A0A4R8LVX5)
  orotidine 5'-phosphate + diphosphate = orotate + 5-phospho-alpha-D-ribose 1-diphosphate [RHEA:10380]
Step 2 of 2: orotidine-5'-phosphate decarboxylase (EC 4.1.1.23). Genes: pyrF (BX592_10979, A0A4R8LU38)
  orotidine 5'-phosphate + H(+) = UMP + CO2 [RHEA:11596]
